Organism: Adineta steineri. Proteins placed by automatic annotation (unreviewed entries).

Member: aldose 1-epimerase (EC 5.1.3.3). Genes: QVE165_LOCUS19915 (A0A813NFX2), QVE165_LOCUS28261 (A0A813ZPN4), QVE165_LOCUS15005 (A0A814GWS4)
  alpha-D-glucose = beta-D-glucose [RHEA:10264]
  alpha-D-galactose = beta-D-galactose [RHEA:28675]
Member: hexokinase (EC 2.7.1.1); glucokinase (EC 2.7.1.2). Genes: QVE165_LOCUS5345 (A0A813X039), QVE165_LOCUS3068 (A0A813XTA3), QVE165_LOCUS27299 (A0A814YEV5), QVE165_LOCUS55596 (A0A815M992), QVE165_LOCUS43056 (A0A815SVS1), QVE165_LOCUS46642 (A0A815WHK7)
  D-glucose + ATP = D-glucose 6-phosphate + ADP + H(+) [RHEA:17825]
  a D-hexose + ATP = a D-hexose 6-phosphate + ADP + H(+) [RHEA:22740]
  D-fructose + ATP = D-fructose 6-phosphate + ADP + H(+) [RHEA:16125]
Member: hexokinase (EC 2.7.1.1); glucokinase (EC 2.7.1.2). Genes: QVE165_LOCUS588 (A0A813N7E9), QVE165_LOCUS717 (A0A813NMC2), QVE165_LOCUS23755 (A0A813YRC0), QVE165_LOCUS28330 (A0A814YHL0), QVE165_LOCUS61688 (A0A816EP92)
  D-glucose + ATP = D-glucose 6-phosphate + ADP + H(+) [RHEA:17825]
  a D-hexose + ATP = a D-hexose 6-phosphate + ADP + H(+) [RHEA:22740]
  D-fructose + ATP = D-fructose 6-phosphate + ADP + H(+) [RHEA:16125]
  D-mannose + ATP = D-mannose 6-phosphate + ADP + H(+) [RHEA:11028]

Pathway: hexose metabolism (carbohydrate metabolism) in Adineta steineri.
